Organism: Parazoarcus communis. Proteins placed by automatic annotation (unreviewed entries).

Sub-pathway: lipid IV(A) from (3R)-3-hydroxytetradecanoyl-[acyl-carrier-protein] and UDP-N-acetyl-alpha-D-glucosamine
Step 1 of 6: acyl-[acyl-carrier-protein]--UDP-N-acetylglucosamine O-acyltransferase (EC 2.3.1.129). Genes: lpxA (CEW83_04725, A0A2U8GLV5)
  a (3R)-hydroxyacyl-[ACP] + UDP-N-acetyl-alpha-D-glucosamine = a UDP-3-O-[(3R)-3-hydroxyacyl]-N-acetyl-alpha-D-glucosamine + holo-[ACP] [RHEA:67812]
Step 2 of 6: UDP-3-O-acyl-N-acetylglucosamine deacetylase (EC 3.5.1.108). Genes: lpxC (CEW83_18450, A0A2U8GVR6)
  a UDP-3-O-[(3R)-3-hydroxyacyl]-N-acetyl-alpha-D-glucosamine + H2O = a UDP-3-O-[(3R)-3-hydroxyacyl]-alpha-D-glucosamine + acetate [RHEA:67816]
Step 4 of 6: UDP-2,3-diacylglucosamine diphosphatase (EC 3.6.1.54). Genes: lpxH (CEW83_00490, A0A2U8GWM2)
  UDP-2-N,3-O-bis[(3R)-3-hydroxytetradecanoyl]-alpha-D-glucosamine + H2O = 2-N,3-O-bis[(3R)-3-hydroxytetradecanoyl]-alpha-D-glucosaminyl 1-phosphate + UMP + 2 H(+) [RHEA:25213]
Step 6 of 6: tetraacyldisaccharide 4'-kinase (EC 2.7.1.130). Genes: lpxK (CEW83_08085, A0A2U8GNG1)
  a lipid A disaccharide + ATP = a lipid IVA + ADP + H(+) [RHEA:67840]

Pathway: lipid IV(A) biosynthesis (glycolipid biosynthesis) in Parazoarcus communis.
